L-isoleucine biosynthesis in Mediterraneibacter gnavus CC55_001C

Class: Amino-acid biosynthesis. Proteins placed by automatic annotation (unreviewed entries).

Sub-pathway: 2-oxobutanoate from L-threonine
Step 1 of 1: threonine ammonia-lyase (EC 4.3.1.19). Genes: HMPREF1201_00351 (A0A829NHT4)
  L-threonine = 2-oxobutanoate + NH4(+) [RHEA:22108]

Sub-pathway: L-isoleucine from 2-oxobutanoate
Step 1 of 4: acetolactate synthase (EC 2.2.1.6). Genes: HMPREF1201_02756 (A0A829NLG7), HMPREF1201_02757 (A0A829NSV6), HMPREF1201_02502 (A0A829NTB2), HMPREF1201_00515 (A0A829NYC8)
  2 pyruvate + H(+) = (2S)-2-acetolactate + CO2 [RHEA:25249]
Step 2 of 4: ketol-acid reductoisomerase (NADP(+)) (EC 1.1.1.86); ketol-acid reductoisomerase [NAD(P)(+)] (EC 1.1.1.383). Genes: ilvC (HMPREF1201_02501, A0A829NLU1)
  (2R)-2,3-dihydroxy-3-methylbutanoate + NADP(+) = (2S)-2-acetolactate + NADPH + H(+) [RHEA:22068]
  (2R,3R)-2,3-dihydroxy-3-methylpentanoate + NADP(+) = (S)-2-ethyl-2-hydroxy-3-oxobutanoate + NADPH + H(+) [RHEA:13493]
Step 3 of 4: dihydroxy-acid dehydratase (EC 4.2.1.9). Genes: ilvD (HMPREF1201_00516, A0A829NWH3)
  (2R,3R)-2,3-dihydroxy-3-methylpentanoate = (S)-3-methyl-2-oxopentanoate + H2O [RHEA:27694]
  (2R)-2,3-dihydroxy-3-methylbutanoate = 3-methyl-2-oxobutanoate + H2O [RHEA:24809]
Step 4 of 4: branched-chain-amino-acid transaminase (EC 2.6.1.42). Genes: HMPREF1201_02755 (A0A829NGI5)
  L-leucine + 2-oxoglutarate = 4-methyl-2-oxopentanoate + L-glutamate [RHEA:18321]
  L-valine + 2-oxoglutarate = 3-methyl-2-oxobutanoate + L-glutamate [RHEA:24813]
  L-isoleucine + 2-oxoglutarate = (S)-3-methyl-2-oxopentanoate + L-glutamate [RHEA:24801]
